CTP biosynthesis via de novo pathway in Yoonia vestfoldensis SKA53

Class: Pyrimidine metabolism. Proteins placed by automatic annotation (unreviewed entries).

Sub-pathway: UDP from UMP (UMPK route)
Step 1 of 1: UMP kinase (EC 2.7.4.22). Genes: pyrH (SKA53_04033, A3V5Q0)
  UMP + ATP = UDP + ADP [RHEA:24400]

Sub-pathway: CTP from UDP
Step 2 of 2: CTP synthase (glutamine hydrolyzing) (EC 6.3.4.2). Genes: pyrG (SKA53_07506, A3V6R7)
  UTP + L-glutamine + ATP + H2O = CTP + L-glutamate + ADP + phosphate + 2 H(+) [RHEA:26426]
  UTP + NH4(+) + ATP = CTP + ADP + phosphate + 2 H(+) [RHEA:16597]
  L-glutamine + H2O = L-glutamate + NH4(+) [RHEA:15889]
